Galactose metabolism in Anaeromicrobium sediminis

Class: Carbohydrate metabolism. Proteins placed by automatic annotation (unreviewed entries).

Member: galactokinase (EC 2.7.1.6). Genes: galK (CCE28_14865, A0A267MG66)
  alpha-D-galactose + ATP = alpha-D-galactose 1-phosphate + ADP + H(+) [RHEA:13553]
Member: UDP-glucose--hexose-1-phosphate uridylyltransferase (EC 2.7.7.12). Genes: galT (CCE28_14855, A0A267MGP3)
  alpha-D-galactose 1-phosphate + UDP-alpha-D-glucose = alpha-D-glucose 1-phosphate + UDP-alpha-D-galactose [RHEA:13989]
Member: UDP-glucose 4-epimerase (EC 5.1.3.2). Genes: galE (CCE28_14860, A0A267MIF3), galE (CCE28_11055, A0A267MII8)
  UDP-alpha-D-glucose = UDP-alpha-D-galactose [RHEA:22168]
